SNARE interactions in vesicular transport - Ovis aries (sheep)
KEGG pathway oas04130
Organism: Ovis aries (sheep) (Eukaryotes > Animals > Mammals > Artiodactyla)
Projected from a reference pathway through KEGG orthologs, so not all of it need apply to this organism.
Class: Genetic Information Processing > Folding, sorting and degradation

Interactions and regulation (reference wiring, genes placed by orthology)
- VAMP1 group (VAMP1, VAMP2, VAMP3, 105608393 [VAMP3]) activates the complex of SNAP23 + STX1A group (STX1A, STX3, STX2, STX1B, STX4).
- VAMP4 activates the complex of SNAP23 + STX1A group.
- VAMP4 activates the complex of STX16 + STX6 + VTI1B/VTI1A.
- YKT6 activates the complex of VTI1B/VTI1A + STX8 + STX7/114116170 [STX7].
- BET1L/BET1/106990325 [BET1] activates the complex of SEC22B + GOSR2 + STX5.
- SEC22B activates the complex of BNIP1 + USE1 + STX18.

Genes
- STX1A (101112696): syntaxin-1A isoform X1 [K04560]
- STX3 (101113435): syntaxin-3 isoform X2 [K08486]
- STX2 (101118731): syntaxin-2 isoform X7 [K08486]
- STX1B (443479): syntaxin-1B [K08486]
- STX11 (101119909): syntaxin 11 [K08487]
- STX19 (101123255): syntaxin 11 [K08487]
- STX7 (101123563): syntaxin-7 isoform X1 [K08488]
- 114116170: syntaxin-7-like [K08488]
- STX16 (101116075): syntaxin 16 [K08489]
- STX5 (101115585): syntaxin 5 [K08490]
- STX17 (101122499): syntaxin-17 [K08491]
- STX18 (101103647): syntaxin-18 isoform X8 [K08492]
- VTI1B (101114615): vesicle transport through interaction with t-SNAREs 1 [K08493]
- VTI1A (101121988): vesicle transport through interaction with t-SNAREs 1 [K08493]
- GOSR1 (101112332): Golgi SNAP receptor complex member 1 [K08495]
- GOSR2 (101119834): Golgi SNAP receptor complex member 2 [K08496]
- BNIP1 (101108952): protein transport protein SEC20 [K08497]
- STX6 (101123650): syntaxin 6 [K08498]
- STX8 (101110251): syntaxin 8 [K08501]
- BET1L (101105700): blocked early in transport 1 [K08504]
- BET1 (101114348): blocked early in transport 1 [K08504]
- 106990325: blocked early in transport 1 [K08504]
- USE1 (101113673): unconventional SNARE in the endoplasmic reticulum protein 1 [K08507]
- SNAP23 (101117588): synaptosomal-associated protein 23 isoform X4 [K08508]
- SNAP29 (114108855): synaptosomal-associated protein 29 isoform X6 [K08509]
- VAMP1 (101113747): vesicle-associated membrane protein 1 [K08510]
- VAMP8 (101102633): vesicle-associated membrane protein 8 [K08512]
- 105603811: vesicle-associated membrane protein 8 [K08512]
- VAMP4 (101106092): vesicle-associated membrane protein 4 [K08513]
- VAMP5 (101102225): vesicle-associated membrane protein 5 [K08514]
- VAMP7 (100307050): vesicle-associated membrane protein 7 [K08515]
- YKT6 (101116901): synaptobrevin homolog YKT6 [K08516]
- SEC22B (101112362): vesicle-trafficking protein SEC22b [K08517]
- STX4 (101103527): syntaxin-4 isoform X2 [K13502]
- VAMP2 (101122451): vesicle-associated membrane protein 2 [K13504]
- VAMP3 (101115638): vesicle-associated membrane protein 3 isoform X2 [K13505]
- 105608393: vesicle-associated membrane protein 3 [K13505]
